Organism: Bacillus mesophilum. Proteins placed by automatic annotation (unreviewed entries).

Sub-pathway: L-glutamate from L-proline
Step 1 of 2: proline dehydrogenase (EC 1.5.5.2). Genes: F7732_15170 (A0A7V7RKY8), F7732_12350 (A0A7V7RLY6)
  L-proline + a quinone = (S)-1-pyrroline-5-carboxylate + a quinol + H(+) [RHEA:23784]
Step 2 of 2: L-glutamate gamma-semialdehyde dehydrogenase (EC 1.2.1.88). Genes: pruA (F7732_13330, A0A7V7RK76)
  L-glutamate 5-semialdehyde + NAD(+) + H2O = L-glutamate + NADH + 2 H(+) [RHEA:30235]

Pathway: L-proline degradation into L-glutamate (amino-acid degradation) in Bacillus mesophilum.
